Pathway: DNA replication - Microbacterium paludicola
KEGG pathway mpal03030
Organism: Microbacterium paludicola (Prokaryotes > Bacteria > Actinomycetota > Microbacterium)
Projected from a reference pathway through KEGG orthologs, so not all of it need apply to this organism.
Class: Genetic Information Processing > Replication and repair

A complex network of interacting proteins and enzymes is required for DNA replication. Generally, DNA replication follows a multistep enzymatic pathway. At the DNA replication fork, a DNA helicase (DnaB or MCM complex) precedes the DNA synthetic machinery and unwinds the duplex parental DNA in cooperation with the SSB or RPA. On the leading strand, replication occurs continuously in a 5 to 3 direction, whereas on the lagging strand, DNA replication occurs discontinuously by synthesis and joining of short Okazaki fragments. In prokaryotes, the leading strand replication apparatus consists of a DNA polymerase (pol III core), a sliding clamp (beta), and a clamp loader (gamma delta complex). The DNA primase (DnaG) is needed to form RNA primers. Normally, during replication of the lagging-strand DNA template, an RNA primer is removed either by an RNase H or by the 5 to 3 exonuclease activity of DNA pol I, and the DNA ligase joins the Okazaki fragments. In eukaryotes, three DNA polymerases (alpha, delta, and epsilon) have been identified. DNA primase forms a permanent complex with DNA polymerase alpha. PCNA and RFC function as a clamp and a clamp loader. FEN 1 and RNase H1 remove the RNA from the Okazaki fragments and DNA ligase I joins the DNA.

Genes:
  BO218_02090: DNA polymerase III subunit epsilon [K02342; EC 2.7.7.7]
  BO218_02830: DNA polymerase III subunit epsilon [K02342; EC 2.7.7.7]
  BO218_05220: DNA polymerase III subunit alpha [K02337; EC 2.7.7.7]
  BO218_06165: DNA polymerase III, subunit gamma and tau [K02343; EC 2.7.7.7]
  BO218_00160: DNA polymerase III subunit delta' [K02341; EC 2.7.7.7]
  BO218_02915: DNA polymerase III subunit delta [K02340; EC 2.7.7.7]
  BO218_11040: DNA polymerase III subunit beta [K02338; EC 2.7.7.7]
  BO218_11430: replicative DNA helicase [K02314; EC 5.6.2.3]
  BO218_04820: DNA primase [K02316; EC 2.7.7.101]
  BO218_11405: single-stranded DNA-binding protein [K03111]
  BO218_03255: hypothetical protein [K03111]
  BO218_08625: ribonuclease HI [K03469; EC 3.1.26.4]
  BO218_03595: ribonuclease HII [K03470; EC 3.1.26.4]
  BO218_02620: DNA polymerase I [K02335; EC 2.7.7.7]
  BO218_03385: DNA ligase (NAD(+)) LigA [K01972; EC 6.5.1.2]
